Biotin biosynthesis in Phanerochaete carnosa HHB-10118-sp

Class: Cofactor biosynthesis. Proteins placed by automatic annotation (unreviewed entries).

Other members. Genes: PHACADRAFT_247061 (K5XCZ3)
